Organism: Natrinema J7-2, genome GCF_000281695.1 (Euryarchaeota); 9 of 18 orthologous groups of one pathway present.

- GlpA, Glycerol-3-phosphate dehydrogenase (COG0578; EC 1.1.5.3): NJ7G_RS06195 (WP_014863656.1, 410 aa), NJ7G_RS07290 (WP_049888197.1, 569 aa)
  a quinone + sn-glycerol 3-phosphate = dihydroxyacetone phosphate + a quinol
- GldA, Glycerol dehydrogenase (COG0371; EC 1.1.1.6): NJ7G_RS10865 (WP_008455100.1, 352 aa)
  glycerol + NAD(+) = dihydroxyacetone + NADH + H(+)
- PksG, 3-hydroxy-3-methylglutaryl CoA synthase (COG3425; EC 2.3.3.10): NJ7G_RS03385 (WP_014863152.1, 507 aa), NJ7G_RS04845 (WP_014863413.1, 445 aa), NJ7G_RS09680 (WP_014864327.1, 475 aa)
  acetoacetyl-CoA + acetyl-CoA + H2O = (3S)-3-hydroxy-3-methylglutaryl-CoA + CoA + H(+)
- HMG1, Hydroxymethylglutaryl-CoA reductase (COG1257; EC 1.1.1.34): NJ7G_RS17725 (WP_008456996.1, 408 aa)
  (R)-mevalonate + 2 NADP(+) + CoA = (3S)-3-hydroxy-3-methylglutaryl-CoA + 2 NADPH + 2 H(+)
- ERG12, Mevalonate kinase (COG1577; EC 2.7.1.36): NJ7G_RS04730 (WP_014863389.1, 328 aa)
  (R)-mevalonate + ATP = (R)-5-phosphomevalonate + ADP + H(+)
- MVD1, Mevalonate pyrophosphate decarboxylase (COG3407; EC 4.1.1.33): NJ7G_RS13625 (WP_049888353.1, 327 aa)
  (R)-5-diphosphomevalonate + ATP = isopentenyl diphosphate + ADP + CO2 + phosphate
- Idi, Isopentenyldiphosphate isomerase (COG1443; EC 5.3.3.2): NJ7G_RS11200 (WP_014864618.1, 186 aa)
  isopentenyl diphosphate = dimethylallyl diphosphate
- LldD, Isopentenyl-diphosphate delta-isomerase (COG1304; EC 5.3.3.2): NJ7G_RS01840 (WP_014862864.1, 353 aa)
  isopentenyl diphosphate = dimethylallyl diphosphate
- IspA, Geranylgeranyl pyrophosphate synthase (COG0142; EC 2.5.1.10): NJ7G_RS04775 (WP_008452758.1, 350 aa), NJ7G_RS11565 (WP_008455369.1, 280 aa), NJ7G_RS13650 (WP_014865060.1, 354 aa)
  isopentenyl diphosphate + (2E)-geranyl diphosphate = (2E,6E)-farnesyl diphosphate + diphosphate
Not found in this genome: GpsA (COG0240), DAK1 (COG2376), ERG8 (COG3890), Dxr (COG0743), IspD (COG1211), IspE (COG1947), IspF (COG0245), IspG (COG0821), IspH (COG0761)

Pathway or system: Isoprenoid biosynthesis.
